One subsystem of AGORA2 Neisseria shayeganii 871, a genome-scale metabolic model of Neisseria shayeganii 871, version 2.01: 6 reactions and 5 genes.
Reactions are grouped by the subsystem they have in other AGORA2 strains.

- L-alanine <=> D-alanine in the cytoplasm. Alanine Racemase (EC 5.1.1.1), encoded by HMPREF9371_RS04370. Rhea 20252; KEGG R00401; MetaNetX MNXR95693.
- 2 D-alanine + ATP => ADP + D-Alanyl-D-alanine + H+ + phosphate in the cytoplasm. D-alanine--D-alanine ligase (EC 6.3.2.4), no gene assigned. MetaNetX MNXR614.
- D-alanine + FAD + H2O => FADH2 + Ammonium + Pyruvate in the cytoplasm. D-Amino acid dehydrogenase (EC 1.4.99.1), encoded by HMPREF9371_RS05345. MetaNetX MNXR82105.
- 2-methyl-3-oxopropanoate + L-alanine <=> (S)-3-aminoisobutyric acid + Pyruvate in the cytoplasm. ala-L[c]:3-oxopropanoate aminotransferase (EC 2.6.1.18), encoded by HMPREF9371_RS01890. MetaNetX MNXR6030.
- L-aspartate + ATP + L-citrulline => AMP + N(omega)-(L-Arginino)succinate + H+ + Diphosphate in the cytoplasm. Argininosuccinate Synthase (EC 6.3.4.5), encoded by HMPREF9371_RS08510. Rhea 10935; KEGG R01954; MetaNetX MNXR95949.
- N(omega)-(L-Arginino)succinate <=> L-arginine + Fumarate in the cytoplasm. Argininosuccinate Lyase (EC 4.3.2.1), encoded by HMPREF9371_RS03400. Rhea 24023; KEGG R01086; MetaNetX MNXR95948.

Subsystem: Alanine and aspartate metabolism